Fatty acid metabolism in Sclerurus mexicanus

Class: Lipid metabolism. Proteins placed by automatic annotation (unreviewed entries).

Member: palmitoyl-CoA hydrolase (EC 3.1.2.2). Genes: Acot11 (SCLMEX_R00303, A0A7K8WW07)
  hexadecanoyl-CoA + H2O = hexadecanoate + CoA + H(+) [RHEA:16645]
  tetradecanoyl-CoA + H2O = tetradecanoate + CoA + H(+) [RHEA:40119]
  dodecanoyl-CoA + H2O = dodecanoate + CoA + H(+) [RHEA:30135]
  butanoyl-CoA + H2O = butanoate + CoA + H(+) [RHEA:40111]
Other members. Genes: Tmem189 (SCLMEX_R07206, A0A7K8WLG7)
